A KEGG organism pathway
Organism: Sus scrofa (pig) (Eukaryotes > Animals > Mammals > Artiodactyla)
Projected from a reference pathway through KEGG orthologs, so not all of it need apply to this organism.

[Interactions and regulation (reference wiring, genes placed by orthology)]
VAMP1/VAMP2/VAMP3 activates the complex of SNAP23 + STX1A group (STX1A, STX2, STX1B, STX3, STX4).
VAMP4 activates the complex of SNAP23 + STX1A group.
VAMP4 activates the complex of STX16 + STX6 + VTI1A/VTI1B.
YKT6 activates the complex of VTI1A/VTI1B + STX7.
BET1L/BET1 activates the complex of SEC22B + GOSR2 + STX5.
SEC22B activates the complex of BNIP1 + USE1 + STX18.

[Genes]
STX1A (100512594): LOW QUALITY PROTEIN: syntaxin-1A [K04560]
STX2 (100155887): syntaxin-2 isoform X1 [K08486]
STX1B (100512651): syntaxin-1B isoform X2 [K08486]
STX3 (100520886): syntaxin-3 isoform X1 [K08486]
STX11 (100152253): syntaxin-11 isoform X1 [K08487]
STX19 (100624797): syntaxin-19 [K08487]
STX7 (100153196): syntaxin-7 [K08488]
STX16 (100144526): syntaxin-16 [K08489]
STX5 (100628048): syntaxin-5 [K08490]
STX17 (100157063): syntaxin-17 isoform X1 [K08491]
STX18 (100624091): syntaxin-18 isoform X1 [K08492]
VTI1A (100157559): LOW QUALITY PROTEIN: vesicle transport through interaction with t-SNAREs homolog 1A [K08493]
VTI1B (404692): vesicle transport through interaction with t-SNAREs homolog 1B [K08493]
GOSR1 (100517676): Golgi SNAP receptor complex member 1 isoform X1 [K08495]
GOSR2 (100519332): Golgi SNAP receptor complex member 2 isoform X1 [K08496]
BNIP1 (100521935): vesicle transport protein SEC20 [K08497]
STX6 (100510921): syntaxin-6 [K08498]
BET1L (100517332): BET1-like protein isoform X2 [K08504]
BET1 (100522390): BET1 homolog [K08504]
USE1 (100517081): vesicle transport protein USE1 [K08507]
SNAP23 (100512755): synaptosomal-associated protein 23 [K08508]
SNAP29 (100154733): synaptosomal-associated protein 29 [K08509]
VAMP1 (100519841): vesicle-associated membrane protein 1 [K08510]
VAMP8 (100620246): vesicle-associated membrane protein 8 [K08512]
VAMP4 (100512732): vesicle-associated membrane protein 4 [K08513]
VAMP5 (100628224): vesicle-associated membrane protein 5 [K08514]
VAMP7 (100627083): vesicle-associated membrane protein 7 [K08515]
VAMP9 (102163780): vesicle-associated membrane protein 714-like [K08515]
YKT6 (100513964): synaptobrevin homolog YKT6 [K08516]
SEC22B (100157002): vesicle-trafficking protein SEC22b [K08517]
STX4 (100523599): syntaxin-4 [K13502]
VAMP2 (100620549): vesicle-associated membrane protein 2 [K13504]
VAMP3 (100628225): vesicle-associated membrane protein 3 [K13505]

This pathway is SNARE interactions in vesicular transport - Sus scrofa (pig).
KEGG pathway ssc04130
Class: Genetic Information Processing > Folding, sorting and degradation
